Beta-alanine metabolism in Campylobacter fetus subsp venerealis NCTC 10354
Subsystem of AGORA2 Campylobacter fetus subsp venerealis NCTC 10354, a genome-scale metabolic model of Campylobacter fetus subsp venerealis NCTC 10354, version 2.01. It holds 5 reactions and 7 genes.

reaction | equation | compartment | EC | gene rule | PMID
Aminobutyraldehyde Dehydrogenase | 4-Aminobutanal + Water + Nicotinamide adenine dinucleotide => 4-Aminobutanoate + 2 proton + Nicotinamide adenine dinucleotide - reduced | cytosol | 1.2.1.-, 1.2.1.19, 1.2.1.3 | aldA [WP_002848049.1] or (WP_002850422.1 or CFV354_RS07880) or CFV354_RS00665 | -
4-Aminobutyraldehyde:nad[c]+ oxidoreductase | 4-Aminobutanal + Water + Nicotinamide adenine dinucleotide phosphate <=> 4-Aminobutanoate + 2 proton + Nicotinamide adenine dinucleotide phosphate - reduced | cytosol | 1.2.1.3 | aldA [WP_002848049.1] | -
Aspartate 1-Decarboxylase | L-aspartate + proton => beta-alanine + Carbon dioxide | cytosol | 4.1.1.11, 4.1.1.15 | 983328.4.129.peg | -
beta-Alanyl-CoA cmmonia-lyase | beta-Alanyl-CoA <=> proton + Ammonium + acryloyl-CoA(4-) | cytosol | - | WP_002850086.1 or CFV354_RS06885 | -
Beta-Aminopropion Aldehyde:NAD+ Oxidoreductase | beta-Aminopropion aldehyde + Water + Nicotinamide adenine dinucleotide => beta-alanine + 2 proton + Nicotinamide adenine dinucleotide - reduced | cytosol | - | aldA [WP_002848049.1] or CFV354_RS00665 | -

Genes: aldA, WP_002850422.1, CFV354_RS07880, CFV354_RS00665, 983328.4.129.peg, WP_002850086.1, CFV354_RS06885